Disease: camptodactyly-tall stature-scoliosis-hearing loss syndrome
Species: Mus musculus
Database: Rat Genome Database disease ontology annotations
Description: A syndrome characterized by camptodactyly, tall stature, scoliosis, and hearing loss that has material basis in partial loss of function in the FGFR3 gene on chromosome 4p16.
Identifier: DOID:0111160
Synonyms: camptodactyly, tall stature, and hearing loss syndrome; CATSHLS; CATSHL syndrome; FGFR3-RELATED CATSHL SYNDROME
Parent terms: is a autosomal genetic disease; is a bone development disease; is a syndrome; is a Hearing Loss; is a Congenital Hand Deformities
Evidence codes: ISO sequence orthology

Genes annotated directly (1):
- Fgfr3 (fibroblast growth factor receptor 3): ISO from CTD; ISO from OMIM; ISO from ClinVar PMID:10
